Biotin metabolism in Bacteroides pyogenes DSM20611
Subsystem of AGORA2 Bacteroides pyogenes DSM20611, a genome-scale metabolic model of Bacteroides pyogenes DSM20611, version 2.01. It holds 7 reactions and 6 genes.

1. 8-amino-7-oxononanoate synthase, EC 2.3.1.47
   L-alanine + H+ + Pimeloyl-CoA <=> 8-Amino-7-oxononanoate + CO2 + CoA  (cytosol)
   Genes: g.207059.CDS.2525 or g.207059.CDS.688

2. adenosylmethionine-8-amino-7-oxononanoate transaminase, EC 2.6.1.62
   8-Amino-7-oxononanoate + S-Adenosyl-L-methionine <=> S-Adenosyl-4-methylthio-2-oxobutanoate + 7,8-Diaminononanoate  (cytosol)
   Genes: g.207059.CDS.795

3. dethiobiotin synthase, EC 6.3.3.3
   ATP + CO2 + 7,8-Diaminononanoate => ADP + Dethiobiotin + 3 H+ + phosphate  (cytosol)
   Genes: g.207059.CDS.282

4. Biotin synthase, EC 2.8.1.6
   S-Adenosyl-L-methionine + Dethiobiotin + Sulfur => Biotin + 5-Deoxyadenosine + H+ + L-methionine  (cytosol)
   Genes: g.207059.CDS.795

5. biotin-[acetyl-CoA-carboxylase] ligase, irreversible, EC 6.2.1.11, 6.3.4.9, 6.3.4.10, 6.3.4.11, 6.3.4.15
   Biotinyl-5-AMP + Diphosphate => ATP + Biotin + H+  (cytosol)
   Genes: g.207059.CDS.2135

6. biotin-carboxyl-carrier-protein:carbon-dioxide ligase (ADP-forming), EC 6.3.4.14
   Holocarboxylase (biotin covalent bound to Lys residue of apoC) + ATP + Bicarbonate <=> ADP + Carboxybiotin-carboxyl-carrier protein + H+ + phosphate  (cytosol)
   Genes: unknown genes and g.207059.CDS.2135

7. Biotinidase (Biotin), EC 3.5.1.12
   Biocytin + H2O => Biotin + L-lysine  (cytosol)
   Genes: g.207059.CDS.1281

Genes: g.207059.CDS.795, g.207059.CDS.2525, g.207059.CDS.688, g.207059.CDS.2135, g.207059.CDS.1281, g.207059.CDS.282